L-leucine biosynthesis in Chryseobacterium arachidis

Class: Amino-acid biosynthesis. Proteins placed by automatic annotation (unreviewed entries).

Sub-pathway: L-leucine from 3-methyl-2-oxobutanoate
Step 2 of 4: 3-isopropylmalate dehydratase (EC 4.2.1.33). Genes: leuD (SAMN05443633_10983, A0A1M5GCF1), leuC (SAMN05443633_10984, A0A1M5GD50)
  (2R,3S)-3-isopropylmalate = (2S)-2-isopropylmalate [RHEA:32287]
Step 3 of 4: 3-isopropylmalate dehydrogenase (EC 1.1.1.85). Genes: leuB (SAMN05443633_10982, A0A1M5GCX9)
  (2R,3S)-3-isopropylmalate + NAD(+) = 4-methyl-2-oxopentanoate + CO2 + NADH [RHEA:32271]
Step 4 of 4: branched-chain-amino-acid transaminase (EC 2.6.1.42). Genes: SAMN05443633_10874 (A0A1M5FMJ5)
  L-leucine + 2-oxoglutarate = 4-methyl-2-oxopentanoate + L-glutamate [RHEA:18321]
  L-isoleucine + 2-oxoglutarate = (S)-3-methyl-2-oxopentanoate + L-glutamate [RHEA:24801]
  L-valine + 2-oxoglutarate = 3-methyl-2-oxobutanoate + L-glutamate [RHEA:24813]
Step 4 of 4: branched-chain-amino-acid transaminase (EC 2.6.1.42). Genes: ilvE (SAMN05443633_104309, A0A1M5BVT0)
  L-isoleucine + 2-oxoglutarate = (S)-3-methyl-2-oxopentanoate + L-glutamate [RHEA:24801]
  L-leucine + 2-oxoglutarate = 4-methyl-2-oxopentanoate + L-glutamate [RHEA:18321]
  L-valine + 2-oxoglutarate = 3-methyl-2-oxobutanoate + L-glutamate [RHEA:24813]
